Lipid metabolism > lipid trafficking > peroxisomal fatty acid transporter (PXA1)
Ceratophyllum demersum, MapMan bin assignment (PLAZA 5.0)

Identifier: 5.8.4
Parent bin: Lipid metabolism > lipid trafficking

Genes assigned to this bin (2):
- CDE02G0851
- CDE04G0016
